One subsystem of AGORA2 Peptoniphilus senegalensis JC140, a genome-scale metabolic model of Peptoniphilus senegalensis JC140, version 2.01: 11 reactions and 5 genes.
Reactions are grouped by the subsystem they have in other AGORA2 strains.

- Glyceraldehyde 3-phosphate + proton + Pyruvate => Carbon dioxide + 1-deoxy-D-xylulose 5-phosphate in the cytoplasm. 1-deoxy-D-xylulose 5-phosphate synthase (EC 4.1.3.37), no gene assigned.
- 1-deoxy-D-xylulose 5-phosphate + proton + Nicotinamide adenine dinucleotide phosphate - reduced => 2-C-methyl-D-erythritol 4-phosphate + Nicotinamide adenine dinucleotide phosphate in the cytoplasm. 1-deoxy-D-xylulose reductoisomerase (EC 1.1.1.267), no gene assigned.
- 2-C-methyl-D-erythritol 4-phosphate + CTP + proton => 4-(cytidine 5-diphospho)-2-C-methyl-D-erythritol + Diphosphate in the cytoplasm. 2-C-methyl-D-erythritol 4-phosphate cytidylyltransferase (EC 2.7.7.60), encoded by PTSHG_RS01635.
- 4-(cytidine 5-diphospho)-2-C-methyl-D-erythritol + ATP => 2-phospho-4-(cytidine 5-diphospho)-2-C-methyl-D-erythritol + ADP + proton in the cytoplasm. 4-(cytidine 5-diphospho)-2-C-methyl-D-erythritol kinase (EC 2.7.1.148), encoded by PTSHG_RS08770.
- 2-phospho-4-(cytidine 5-diphospho)-2-C-methyl-D-erythritol => 2-C-methyl-D-erythritol 2,4-cyclodiphosphate + CMP in the cytoplasm. 2-C-methyl-D-erythritol 2,4-cyclodiphosphate synthase (EC 4.6.1.12), encoded by PTSHG_RS01630.
- 2-C-methyl-D-erythritol 2,4-cyclodiphosphate + Nicotinamide adenine dinucleotide - reduced => 1-hydroxy-2-methyl-2-(E)-butenyl 4-diphosphate + Water + Nicotinamide adenine dinucleotide in the cytoplasm. 2C-methyl-D-erythritol 2,4 cyclodiphosphate dehydratase (EC 1.17.7.1), encoded by PTSHG_RS01545.
- 1-hydroxy-2-methyl-2-(E)-butenyl 4-diphosphate + proton + Nicotinamide adenine dinucleotide - reduced => Dimethylallyl diphosphate + Water + Nicotinamide adenine dinucleotide in the cytoplasm. 1-hydroxy-2-methyl-2-(E)-butenyl 4-diphosphate reductase (dmpp) (EC 1.17.1.2), no gene assigned.
- 2-trans,6-trans,10-trans-geranylgeranyl diphosphate(3-) + Isopentenyl diphosphate => all-trans-Pentaprenyl diphosphate + Diphosphate in the cytoplasm. geranylgeranyltranstransferase (EC 2.5.1.81), encoded by PTSHG_RS00875.
- Isopentenyl diphosphate + all-trans-Pentaprenyl diphosphate => all-trans-Hexaprenyl diphosphate + Diphosphate in the cytoplasm. trans-pentaprenyltranstransferase (EC 2.5.1.90), encoded by PTSHG_RS00875.
- all-trans-Hexaprenyl diphosphate + Isopentenyl diphosphate => all-trans-Heptaprenyl diphosphate + Diphosphate in the cytoplasm. trans-hexaprenyltranstransferase (EC 2.5.1.30), encoded by PTSHG_RS00875 and unknown gene.
- all-trans-Heptaprenyl diphosphate + Isopentenyl diphosphate => all-trans-Octaprenyl diphosphate + Diphosphate in the cytoplasm. all-trans-Heptaprenyltransferase (EC 2.5.1.90), no gene assigned.

Subsystem: Terpenoid backbone biosynthesis